Archaella in Candidatus Melainabacteria bacterium

Genome GCA_016699165.1 (Other_Bacteria); 1 of 14 orthologous groups present.

- ArlK, Pre-archaellin peptidase ArlK/FlaK/PibD, includes N-terminal A24 peptidase domain (COG6082): IPG59_15465 (QQR56397.1, 182 aa)
Not found in this genome: ArlA (COG1681), ArlJ (COG1955), ArlH (COG2874), ArlD (COG3351), ArlC (COG3352), ArlF (COG3353), ArlG (COG3354), AbfR1 (COG3355), ArnR (COG4742), ArlX (COG6090), CheF (COG2469), EarA (COG3373), TbsP (COG6084)
